Non-phosphorylated Entner-Doudoroff pathway in Finegoldia magna ATCC 29328

Genome GCF_000010185.1 (Tissierellia); 4 of 11 orthologous groups present.

- CutA, Glyceraldehyde dehydrogenase large chain (COG1529; EC 1.2.99.8): FMG_RS02670 (WP_012290451.1, 757 aa)
  D-glyceraldehyde + A + H2O = (R)-glycerate + AH2 + H(+)
- CutB, Glyceraldehyde dehydrogenase medium chain (COG1319; EC 1.2.99.8): FMG_RS02660 (WP_012290450.1, 257 aa)
  D-glyceraldehyde + A + H2O = (R)-glycerate + AH2 + H(+)
- CutC, Glyceraldehyde dehydrogenase small chain (COG2080; EC 1.2.99.8): FMG_RS02665 (WP_002835357.1, 153 aa)
  D-glyceraldehyde + A + H2O = (R)-glycerate + AH2 + H(+)
- GarK, Glycerate 2-kinase (COG1929; EC 2.7.1.165): FMG_RS01325 (WP_012290264.1, 376 aa)
  (R)-glycerate + ATP = (2R)-2-phosphoglycerate + ADP + H(+)
Not found in this genome: Gdh (COG1063), Gld (COG2303), Gnl (COG3386), GntK (COG3265), GntF (COG1070), Gad (COG4948), GckA (COG2379)
